One subsystem of EMBL GEMs Prevotella falsenii DSM 22864 JCM 15124, a genome-scale metabolic model of Prevotella falsenii DSM 22864 JCM 15124: 54 reactions and 3 genes.
The model file names no subsystems; reactions are grouped by the subsystem or pathway that their identifiers have in BiGG, VMH, KEGG or MetaCyc, so a group may be only a fragment of its pathway.

1. LalaDgluMdap (tripeptide) transport via diffusion (extracellular to periplasm)
   L-alanine-D-glutamate-meso-2,6-diaminoheptanedioate [extracellular space] <-> L-alanine-D-glutamate-meso-2,6-diaminoheptanedioate [periplasm]

2. Acetate transport via diffusion (extracellular to periplasm)
   Acetate [extracellular space] <-> Acetate [periplasm]
   Genes: WP_024998613.1 or WP_024999661.1

3. Adenine transport via diffusion (extracellular to periplasm)
   Adenine [extracellular space] <-> Adenine [periplasm]

4. Agmatine transport via diffusion (extracellular to periplasm)
   Agmatine [extracellular space] <-> Agmatine [periplasm]

5. GlcNAc-anhMurNAc transport via diffusion (extracellular to periplasm)
   N-Acetyl-D-glucosamine(anhydrous)N-Acetylmuramic acid [extracellular space] <-> N-Acetyl-D-glucosamine(anhydrous)N-Acetylmuramic acid [periplasm]

6. L-arginine transport via diffusion (extracellular to periplasm)
   L-Arginine [extracellular space] <-> L-Arginine [periplasm]

7. Butyrate transport via diffusion (extracellular to periplasm)
   Butyrate (n-C4:0) [extracellular space] <-> Butyrate (n-C4:0) [periplasm]
   Genes: WP_024998613.1 or WP_024999661.1

8. Calcium (Ca+2) transport via diffusion (extracellular to periplasm), EC 3.6.3.8
   Calcium [extracellular space] <-> Calcium [periplasm]
   Genes: WP_024998613.1 or WP_024999661.1

9. Cadmium (Cd+2) transport via diffusion (extracellular to periplasm)
   Cadmium [extracellular space] <-> Cadmium [periplasm]
   Genes: WP_024998613.1 or WP_024999661.1

10. Chloride (Cl-1) transport via diffusion (extracellular to periplasm)
   Chloride [extracellular space] <-> Chloride [periplasm]
   Genes: WP_024998613.1 or WP_024999661.1

11. CO2 transport via diffusion (extracellular to periplasm)
   CO2 [extracellular space] <-> CO2 [periplasm]
   Genes: WP_024998613.1 or WP_024999661.1

12. Cobalt (Co+2) transport via diffusion (extracellular to periplasm)
   Co2+ [extracellular space] <-> Co2+ [periplasm]
   Genes: WP_024998613.1 or WP_024999661.1

13. Copper (Cu+2) transport via diffusion (extracellular to periplasm)
   Cu2+ [extracellular space] <-> Cu2+ [periplasm]
   Genes: WP_024998613.1 or WP_024999661.1

14. D-Alanine transport via diffusion (extracellular to periplasm)
   D-Alanine [extracellular space] <-> D-Alanine [periplasm]

15. Decanoate transport via diffusion (extracellular to periplasm)
   Decanoate (n-C10:0) [extracellular space] <-> Decanoate (n-C10:0) [periplasm]

16. Deoxyguanosine transport via diffusion (extracellular to periplasm)
   Deoxyguanosine [extracellular space] <-> Deoxyguanosine [periplasm]

17. Deoxyinosine transport via diffusion (extracellular to periplasm)
   Deoxyinosine [extracellular space] <-> Deoxyinosine [periplasm]

18. Ethanol transport via diffusion (extracellular to periplasm)
   Ethanol [extracellular space] <-> Ethanol [periplasm]
   Genes: WP_024998613.1 or WP_024999661.1

19. Iron (II) transport via diffusion (extracellular to periplasm)
   Fe2+ [extracellular space] <-> Fe2+ [periplasm]
   Genes: WP_024998613.1 or WP_024999661.1

20. Iron (III) transport via diffusion (extracellular to periplasm)
   Fe3+ [extracellular space] <-> Fe3+ [periplasm]
   Genes: WP_024998613.1 or WP_024999661.1

21. Formate transport via diffusion (extracellular to periplasm)
   Formate [extracellular space] <-> Formate [periplasm]
   Genes: WP_024998613.1 or WP_024999661.1

22. Fumarate transport via diffusion (extracellular to periplasm)
   Fumarate [extracellular space] <-> Fumarate [periplasm]

23. Glycero-3-phosphoethanolamine transport via diffusion (extracellular to periplasm)
   Sn-Glycero-3-phosphoethanolamine [extracellular space] <-> Sn-Glycero-3-phosphoethanolamine [periplasm]

24. D-glucuronat transport via diffusion (extracellular to periplasm)
   D-Glucuronate [extracellular space] <-> D-Glucuronate [periplasm]
   Genes: WP_024998613.1 or WP_024999661.1

25. L-glutamine transport via diffusion (extracellular to periplasm)
   L-Glutamine [extracellular space] <-> L-Glutamine [periplasm]

26. Glycerol transport via diffusion (extracellular to periplasm)
   Glycerol [extracellular space] <-> Glycerol [periplasm]
   Genes: WP_024998613.1 or WP_024999661.1

27. Guanosine transport via diffusion (extracellular to periplasm)
   Guanosine [extracellular space] <-> Guanosine [periplasm]

28. H2O transport via diffusion (extracellular to periplasm)
   H2O [extracellular space] <-> H2O [periplasm]
   Genes: WP_024998613.1 or WP_024998618.1 or WP_024999661.1 (can also be spontaneous)

29. Hydrogen transport via diffusion (extracellular to periplasm)
   H2 [extracellular space] <-> H2 [periplasm]
   Genes: WP_024998613.1 or WP_024999661.1

30. Proton transport via diffusion (extracellular to periplasm)
   H+ [extracellular space] <-> H+ [periplasm]
   Genes: WP_024998613.1 or WP_024999661.1

31. Hexanoate transport via diffusion (extracellular to periplasm)
   Hexanoate (n-C6:0) [extracellular space] <-> Hexanoate (n-C6:0) [periplasm]

32. Hypoxanthine transport via diffusion (extracellular to periplasm)
   Hypoxanthine [extracellular space] <-> Hypoxanthine [periplasm]
   Genes: WP_024998613.1 or WP_024999661.1

33. Potassium transport via diffusion (extracellular to periplasm)
   Potassium [extracellular space] <-> Potassium [periplasm]
   Genes: WP_024998613.1 or WP_024999661.1

34. L-leucine transport via diffusion (extracellular to periplasm)
   L-Leucine [extracellular space] <-> L-Leucine [periplasm]
   Genes: WP_024998613.1 or WP_024999661.1

35. L-lysine transport via diffusion (extracellular to periplasm)
   L-Lysine [extracellular space] <-> L-Lysine [periplasm]
   Genes: WP_024998613.1 or WP_024999661.1

36. Methanol transport via diffusion (extracellular to periplasm)
   Methanol [extracellular space] <-> Methanol [periplasm]
   Genes: WP_024998613.1 or WP_024999661.1

37. Magnesium (Mg+2) transport via diffusion (extracellular to periplasm)
   Magnesium [extracellular space] <-> Magnesium [periplasm]
   Genes: WP_024998613.1 or WP_024999661.1

38. Manganese (Mn+2) transport via diffusion (extracellular to periplasm)
   Mn2+ [extracellular space] <-> Mn2+ [periplasm]
   Genes: WP_024998613.1 or WP_024999661.1

39. Sodium transport via diffusion (extracellular to periplasm)
   Sodium [extracellular space] <-> Sodium [periplasm]
   Genes: WP_024998613.1 or WP_024999661.1

40. Ammonia transport via diffusion (extracellular to periplasm)
   Ammonium [extracellular space] <-> Ammonium [periplasm]
   Genes: WP_024998613.1 or WP_024999661.1 (can also be spontaneous)

41. Nickel transport via diffusion (extracellular to periplasm)
   Nickel [extracellular space] <-> Nickel [periplasm]
   Genes: WP_024998613.1 or WP_024999661.1

42. Nitrite transport via diffusion (extracellular to periplasm)
   Nitrite [extracellular space] <-> Nitrite [periplasm]
   Genes: WP_024998613.1 or WP_024999661.1

43. Nitrate transport via diffusion (extracellular to periplasm)
   Nitrate [extracellular space] <-> Nitrate [periplasm]
   Genes: WP_024998613.1 or WP_024999661.1

44. Octanoate transport via diffusion (extracellular to periplasm)
   Octanoate (n-C8:0) [extracellular space] <-> Octanoate (n-C8:0) [periplasm]

45. Phosphate transport via diffusion (extracellular to periplasm)
   Phosphate [extracellular space] <-> Phosphate [periplasm]
   Genes: WP_024998613.1 or WP_024999661.1

46. Propionate transport via diffusion
   Propionate (n-C3:0) [extracellular space] <-> Propionate (n-C3:0) [periplasm]
   Genes: WP_024998613.1 or WP_024999661.1

47. L-Prolinylglycine transport via diffusion (extracellular to periplasm)
   L-Prolinylglycine [extracellular space] <-> L-Prolinylglycine [periplasm]

48. Pyruvate transport via diffusion (extracellular to periplasm)
   Pyruvate [extracellular space] <-> Pyruvate [periplasm]
   Genes: WP_024998613.1 or WP_024999661.1

49. Sulfate transport via diffusion (extracellular to periplasm)
   Sulfate [extracellular space] <-> Sulfate [periplasm]
   Genes: WP_024998613.1 or WP_024999661.1

50. Spermidine transport via diffusion (extracellular to periplasm)
   Spermidine [extracellular space] <-> Spermidine [periplasm]

51. D-tartrate transport via diffusion (extracellular to periplasm)
   D-tartrate [extracellular space] <-> D-tartrate [periplasm]

52. L-valine transport via diffusion (extracellular to periplasm)
   L-Valine [extracellular space] <-> L-Valine [periplasm]
   Genes: WP_024998613.1 or WP_024999661.1

53. Xanthine transport via diffusion (extracellular to periplasm)
   Xanthine [extracellular space] <-> Xanthine [periplasm]

54. Zinc (Zn+2) transport via diffusion (extracellular to periplasm)
   Zinc [extracellular space] <-> Zinc [periplasm]
   Genes: WP_024998613.1 or WP_024999661.1

Subsystem: Transport, Outer Membrane Porin